Presynaptic phase of homologous DNA pairing and strand exchange

Organism: Mus musculus
Source: Reactome R-MMU-5693616

Inferred computationally, by protein orthology, from the curated human pathway; names of forms and residue numbers follow that pathway's proteins.

PMID: 15703751, 23810717, 23149936, 15665856, 20729832, 20729858, 18317453, 20729859, 11751635

Parent pathway: Homologous DNA Pairing and Strand Exchange

Steps, following the curated links (steps without a link are placed after those that make their inputs):

Step 1. BCDX2 complex formation
Reaction: RAD51B + RAD51D + RAD51C + XRCC2 -> BCDX2 complex
Compartment: nucleoplasm
Where:
  BCDX2 complex = complex of RAD51B, RAD51D, RAD51C, XRCC2
PMID: 23149936, 11751635
Followed by: step 2

Step 2. BCDX2 complex stabilizes RAD51 filament
Reaction: 3' overhanging ssDNA-DSBs:p-MRN:p-S1981,Ac-K3016-ATM:KAT5:BRCA1-C complex:EXO1,DNA2:BLM,WRN:p-S990,Ac-K1249-BRIP1:p-T309-RAD51:p-T3387-BRCA2:SEM1 + BCDX2 complex -> 3' overhanging ssDNA-DSBs:p-MRN:p-S1981,Ac-K3016-ATM:KAT5:BRCA1-C complex:EXO1,DNA2:BLM,WRN:p-S990,Ac-K1249-BRIP1:p-T309-RAD51:p-T3387-BRCA2:SEM1:BCDX2 complex
Compartment: nucleoplasm
Where:
  3' overhanging ssDNA-DSBs:p-MRN:p-S1981,Ac-K3016-ATM:KAT5:BRCA1-C complex:EXO1,DNA2:BLM,WRN:p-S990,Ac-K1249-BRIP1:p-T309-RAD51:p-T3387-BRCA2:SEM1 = complex of SEM1:p-T3387-BRCA2:p-T309-RAD51 complex, EXO1,DNA2:BLM,WRN, p-S990,Ac-K1249-BRIP1 (Brip1), BRCA1-C complex, 3' overhanging ssDNA-DSBs:p-MRN:p-S1981,Ac-K3016-ATM:KAT5
  SEM1:p-T3387-BRCA2:p-T309-RAD51 complex = complex of 6 p-T309-RAD51 (Rad51), p-T3387-BRCA2:SEM1
  p-T309-RAD51 (Rad51): with O-phospho-L-threonine at 309
  p-T3387-BRCA2:SEM1 = complex of phospho-Brca2, Ghost homologue of SEM1
  phospho-Brca2: with O-phospho-L-threonine at 3387
  EXO1,DNA2:BLM,WRN = any of DNA2:BLM:TOP3A:RMI1:RMI2, EXO1:BLM,WRN, DNA2:WRN
  DNA2:BLM:TOP3A:RMI1:RMI2 = complex of Dna2, BLM:TOP3A:RMI1:RMI2
  BLM:TOP3A:RMI1:RMI2 = complex of BLM, TOP3A, RMI2, RMI1
  EXO1:BLM,WRN = complex of BLM,WRN, EXO1
  BLM,WRN = any of BLM, WRN
  DNA2:WRN = complex of Dna2, WRN
  p-S990,Ac-K1249-BRIP1 (Brip1): with O-phospho-L-serine at 990, N6-acetyl-L-lysine at 1249
  BRCA1-C complex = complex of p-S327,T847,T859-RBBP8 homotetramer, p-5S-BRCA1:p-2T-BARD1
  p-S327,T847,T859-RBBP8 homotetramer = complex of 4 phospho-Rbbp8 {O-phospho-L-serine at 327, O-phospho-L-threonine at 847, O-phospho-L-threonine at 859}
  p-5S-BRCA1:p-2T-BARD1 = any of p-5S-BRCA1:p-2T-BARD1, K6PolyUb,p-5S-BRCA1:K6PolyUb,p-2T-BARD1
  K6PolyUb,p-5S-BRCA1:K6PolyUb,p-2T-BARD1 = complex of phospho-Brca1 {O-phospho-L-serine at 988, O-phospho-L-serine at 1387, O-phospho-L-serine at 1423, O-phospho-L-serine at 1457, O-phospho-L-serine at 1524, ubiquitinylated lysine}, phospho-Bard1 {ubiquitinylated lysine, O-phospho-L-threonine at 714, O-phospho-L-threonine at 734}
  3' overhanging ssDNA-DSBs:p-MRN:p-S1981,Ac-K3016-ATM:KAT5 = complex of Kat5, 3' overhanging ssDNA-DSBs:p-MRN, phospho-Atm
  3' overhanging ssDNA-DSBs:p-MRN = complex of 3' overhanging DNA at resected DSB ends, p-MRN
  p-MRN = complex of RAD50, MRE11A, phospho-Nbn
  phospho-Nbn: with O-phospho-L-serine at 343
  phospho-Atm: with O-phospho-L-serine at 1981, N6-acetyl-L-lysine at 3016
  3' overhanging ssDNA-DSBs:p-MRN:p-S1981,Ac-K3016-ATM:KAT5:BRCA1-C complex:EXO1,DNA2:BLM,WRN:p-S990,Ac-K1249-BRIP1:p-T309-RAD51:p-T3387-BRCA2:SEM1:BCDX2 complex = complex of 3' overhanging ssDNA-DSBs:p-MRN:p-S1981,Ac-K3016-ATM:KAT5:BRCA1-C complex:EXO1,DNA2:BLM,WRN:p-S990,Ac-K1249-BRIP1:p-T309-RAD51:p-T3387-BRCA2:SEM1, BCDX2 complex
PMID: 23810717, 23149936, 11751635
Leads on, in another pathway, to: D-loop formation mediated by PALB2, BRCA2 and RAD51 (in Homologous DNA Pairing and Strand Exchange)

Step 3. CHEK1 phosphorylates RAD51
Reaction: ATP + Rad51 -> ADP + p-T309-RAD51 (Rad51)
Compartment: nucleoplasm
Enzyme or catalyst: p-S317,S345-CHEK1 (Chek1), protein serine/threonine kinase activity (EC 2.7.11.-)
Where:
  p-S317,S345-CHEK1 (Chek1): with O-phospho-L-serine at 317, O-phospho-L-serine at 345
PMID: 15665856
Follows, from another pathway: Activation of CHEK1 at resected DNA DSBs (in Processing of DNA double-strand break ends)

Genes (23): Atm, Bard1, Blm, Brca1, Brca2, Brip1, Chek1, Dna2, Exo1, Kat5, Mre11a, Nbn, Rad50, Rad51, Rad51b, Rad51c, Rad51d, Rbbp8, Rmi1, Rmi2, Top3a, Wrn, Xrcc2